Organism: Trochodendron aralioides
Source: MapMan bin assignment (PLAZA 5.0)

Genes assigned to this bin (1):
- TAR376G1006

MapMan bin: Redox homeostasis > thiol-based redox regulation > thioredoxin activities > plastidial thioredoxin (CDSP32)
Identifier: 10.4.3.10
Parent bin: Redox homeostasis > thiol-based redox regulation > thioredoxin activities
